Aeromonas_bestiarum_S12_bc12_testmultiplegenomes (TheMEMOLab/SalmonMicrobialGenomeAtlas_SMGA): Phenylalanine metabolism
Organism: Aeromonas bestiarum
13 reactions and 19 genes.

reaction | equation | compartment | EC | gene rule | PMID
3-deoxy-D-arabino-heptulosonate 7-phosphate synthetase | D-Erythrose 4-phosphate + H2O + Phosphoenolpyruvate → 2-Dehydro-3-deoxy-D-arabino-heptonate 7-phosphate + phosphate | cytosol | 2.5.1.54 | Aeromonas_bestiarum_S12_bc12__testmultiplegenomes.RAST.CDS.1267 or Aeromonas_bestiarum_S12_bc12__testmultiplegenomes.RAST.CDS.1582 or Aeromonas_bestiarum_S12_bc12__testmultiplegenomes.RAST.CDS.2395 or Aeromonas_bestiarum_S12_bc12__testmultiplegenomes.RAST.CDS.2671 | -
3-dehydroquinate synthase | 2-Dehydro-3-deoxy-D-arabino-heptonate 7-phosphate → 3-Dehydroquinate + phosphate | cytosol | 4.2.3.4 | Aeromonas_bestiarum_S12_bc12__testmultiplegenomes.RAST.CDS.1069 | -
3-dehydroquinate dehydratase, irreversible | 3-Dehydroquinate → 3-Dehydroshikimate + H2O | cytosol | 4.2.1.10 | Aeromonas_bestiarum_S12_bc12__testmultiplegenomes.RAST.CDS.916 | -
shikimate dehydrogenase | 3-Dehydroshikimate + H+ + NADPH ⇌ NADP+ + Shikimate | cytosol | 1.1.1.25, 1.1.1.282 | Aeromonas_bestiarum_S12_bc12__testmultiplegenomes.RAST.CDS.4243 | -
shikimate kinase | ATP + Shikimate → ADP + H+ + Shikimate 5-phosphate | cytosol | 2.7.1.71 | Aeromonas_bestiarum_S12_bc12__testmultiplegenomes.RAST.CDS.1068 | -
3-phosphoshikimate 1-carboxyvinyltransferase | Phosphoenolpyruvate + Shikimate 5-phosphate ⇌ 5-O-(1-Carboxyvinyl)-3-phosphoshikimate + phosphate | cytosol | 2.5.1.19 | Aeromonas_bestiarum_S12_bc12__testmultiplegenomes.RAST.CDS.2670 or Aeromonas_bestiarum_S12_bc12__testmultiplegenomes.RAST.CDS.2396 | -
chorismate synthase | 5-O-(1-Carboxyvinyl)-3-phosphoshikimate → chorismate + phosphate | cytosol | 4.2.3.5 | Aeromonas_bestiarum_S12_bc12__testmultiplegenomes.RAST.CDS.2046 | -
chorismate mutase | chorismate → Prephenate | cytosol | 5.4.99.5 | (Aeromonas_bestiarum_S12_bc12__testmultiplegenomes.RAST.CDS.3336 or Aeromonas_bestiarum_S12_bc12__testmultiplegenomes.RAST.CDS.2670) or Aeromonas_bestiarum_S12_bc12__testmultiplegenomes.RAST.CDS.3336 | -
prephenate dehydratase | H+ + Prephenate → CO2 + H2O + keto-phenylpyruvate | cytosol | 4.2.1.51, 4.2.1.91 | (Aeromonas_bestiarum_S12_bc12__testmultiplegenomes.RAST.CDS.2670 or Aeromonas_bestiarum_S12_bc12__testmultiplegenomes.RAST.CDS.3336) or Aeromonas_bestiarum_S12_bc12__testmultiplegenomes.RAST.CDS.3336 | -
Phenylalanine Transaminase | 2-Oxoglutarate + L-phenylalanine ⇌ L-glutamate + keto-phenylpyruvate | cytosol | 2.6.1.1, 2.6.1.5, 2.6.1.57 | Aeromonas_bestiarum_S12_bc12__testmultiplegenomes.RAST.CDS.3848 or Aeromonas_bestiarum_S12_bc12__testmultiplegenomes.RAST.CDS.2210 or (Aeromonas_bestiarum_S12_bc12__testmultiplegenomes.RAST.CDS.1478 or Aeromonas_bestiarum_S12_bc12__testmultiplegenomes.RAST.CDS.642 or Aeromonas_bestiarum_S12_bc12__testmultiplegenomes.RAST.CDS.3889) | -
Phenylpyruvate:Oxygen Oxidoreductase (Hydroxylating, Decarboxylating) | O2 + keto-phenylpyruvate → 2-Hydroxyphenylacetate + CO2 | cytosol | 1.13.11.27 | Aeromonas_bestiarum_S12_bc12__testmultiplegenomes.RAST.CDS.1664 | -
L-Phenylalanine,tetrahydrobiopterin:oxygen oxidoreductase | O2 + L-phenylalanine + 5,6,7,8-tetrahydrobiopterin → 6,7-dihydrobiopterin + H2O + L-tyrosine | cytosol | - | Aeromonas_bestiarum_S12_bc12__testmultiplegenomes.RAST.CDS.1846 | -
L-Phenylalanine, Tetrahydrobiopterin:Oxygen Oxidoreductase (4-Hydroxylating) | O2 + L-phenylalanine + 5,6,7,8-tetrahydrobiopterin → 4a-hydroxytetrahydrobiopterin + L-tyrosine | cytosol | - | Aeromonas_bestiarum_S12_bc12__testmultiplegenomes.RAST.CDS.1846 | -

Genes: Aeromonas_bestiarum_S12_bc12__testmultiplegenomes.RAST.CDS.3336, Aeromonas_bestiarum_S12_bc12__testmultiplegenomes.RAST.CDS.2670, Aeromonas_bestiarum_S12_bc12__testmultiplegenomes.RAST.CDS.2046, Aeromonas_bestiarum_S12_bc12__testmultiplegenomes.RAST.CDS.1267, Aeromonas_bestiarum_S12_bc12__testmultiplegenomes.RAST.CDS.1582, Aeromonas_bestiarum_S12_bc12__testmultiplegenomes.RAST.CDS.2395, Aeromonas_bestiarum_S12_bc12__testmultiplegenomes.RAST.CDS.2671, Aeromonas_bestiarum_S12_bc12__testmultiplegenomes.RAST.CDS.1069, Aeromonas_bestiarum_S12_bc12__testmultiplegenomes.RAST.CDS.916, Aeromonas_bestiarum_S12_bc12__testmultiplegenomes.RAST.CDS.1846, Aeromonas_bestiarum_S12_bc12__testmultiplegenomes.RAST.CDS.3848, Aeromonas_bestiarum_S12_bc12__testmultiplegenomes.RAST.CDS.2210, Aeromonas_bestiarum_S12_bc12__testmultiplegenomes.RAST.CDS.1478, Aeromonas_bestiarum_S12_bc12__testmultiplegenomes.RAST.CDS.642, Aeromonas_bestiarum_S12_bc12__testmultiplegenomes.RAST.CDS.3889, Aeromonas_bestiarum_S12_bc12__testmultiplegenomes.RAST.CDS.1664, Aeromonas_bestiarum_S12_bc12__testmultiplegenomes.RAST.CDS.2396, Aeromonas_bestiarum_S12_bc12__testmultiplegenomes.RAST.CDS.4243, Aeromonas_bestiarum_S12_bc12__testmultiplegenomes.RAST.CDS.1068